MapMan bin: Cell cycle organisation > cell cycle control > regulation > regulatory kinase (WEE1)
Species: Gossypium hirsutum
Database: MapMan bin assignment (PLAZA 5.0)
Identifier: 13.1.2.4
Parent bin: Cell cycle organisation > cell cycle control > regulation

Genes assigned to this bin (2):
- Gohir.A11G115900
- Gohir.D11G120800
